L-methionine biosynthesis via de novo pathway in Paramesorhizobium deserti

Class: Amino-acid biosynthesis. Proteins placed by automatic annotation (unreviewed entries).

Sub-pathway: L-homocysteine from O-succinyl-L-homoserine
Step 1 of 1. Genes: metZ (ATN84_02525, A0A135I226)
  O-succinyl-L-homoserine + hydrogen sulfide = L-homocysteine + succinate [RHEA:27826]

Sub-pathway: L-homoserine from L-aspartate
Step 1 of 3: aspartate kinase (EC 2.7.2.4). Genes: ATN84_06705 (A0A135I1S8)
  L-aspartate + ATP = 4-phospho-L-aspartate + ADP [RHEA:23776]
Step 2 of 3: aspartate-semialdehyde dehydrogenase (EC 1.2.1.11). Genes: asd (ATN84_06590, A0A135I1P8)
  L-aspartate 4-semialdehyde + phosphate + NADP(+) = 4-phospho-L-aspartate + NADPH + H(+) [RHEA:24284]

Sub-pathway: L-methionine from L-homocysteine (MetH route)
Step 1 of 1: methionine synthase (EC 2.1.1.13). Genes: ATN84_03660 (A0A135I0B0)
  (6S)-5-methyl-5,6,7,8-tetrahydrofolate + L-homocysteine = (6S)-5,6,7,8-tetrahydrofolate + L-methionine [RHEA:11172]

Sub-pathway: O-acetyl-L-homoserine from L-homoserine
Step 1 of 1: homoserine O-acetyltransferase (EC 2.3.1.31). Genes: metAA (ATN84_06370, A0A135I1M1)
  L-homoserine + acetyl-CoA = O-acetyl-L-homoserine + CoA [RHEA:13701]

Not placed at a step:
Other members. Genes: ATN84_07245 (A0A135HVK6)
